Menaquinone biosynthesis in Hydrogenothermus marinus

Class: Quinol/quinone metabolism. Proteins placed by automatic annotation (unreviewed entries).

Member: aminodeoxyfutalosine synthase (EC 2.5.1.120). Genes: mqnE (CLV39_1202, A0A3M0BP22)
  3-[(1-carboxyvinyl)-oxy]benzoate + S-adenosyl-L-methionine + H2O = 6-amino-6-deoxyfutalosine + hydrogencarbonate + L-methionine + H(+) [RHEA:33075]
Member: cyclic dehypoxanthinyl futalosine synthase (EC 1.21.98.1). Genes: mqnC (CLV39_1249, A0A3M0B745)
  dehypoxanthine futalosine + S-adenosyl-L-methionine = cyclic dehypoxanthinylfutalosinate + 5'-deoxyadenosine + L-methionine + H(+) [RHEA:33083]
Member: 5,8-dihydroxy-2-naphthoate synthase (EC 4.1.99.29). Genes: mqnD (CLV39_0812, A0A3M0BJ21)
  cyclic dehypoxanthinylfutalosinate = 1,4-dihydroxy-6-naphthoate + dihydroxyacetone [RHEA:33087]
Member: chorismate dehydratase (EC 4.2.1.151). Genes: mqnA (CLV39_0221, A0A3M0C3R1)
  chorismate = 3-[(1-carboxyvinyl)-oxy]benzoate + H2O [RHEA:40051]
